Organism: Brassica rapa
Source: MapMan bin assignment (PLAZA 5.0)

Genes assigned to this bin (2):
- BraA05t23019Z
- BraA07t31820Z

MapMan bin: Cytoskeleton organisation > microtubular network > microtubule dynamics > cortical microtubule organisation > Exocyst complex recruiting factor (VETH)
Identifier: 20.1.5.4.1
Parent bin: Cytoskeleton organisation > microtubular network > microtubule dynamics > cortical microtubule organisation
